CDP-diacylglycerol biosynthesis I

Organism: Zea mays Ms71
Source: MaizeGDB_E2P2_Ms71 E2P2 pathway table (computationally predicted pathway/genome database)

Identifier: PWY-5667
Synonyms: CDP-diacylglycerol biosynthesis
Pathway class: CDP-diacylglycerol Biosynthesis
Part of: phosphatidylglycerol biosynthesis II (non-plastidic)
Linked pathways: glycerone phosphate -> glycolysis I (from glucose 6-phosphate); a CDP-diacylglycerol -> cardiolipin biosynthesis I -> phosphatidylserine and phosphatidylethanolamine biosynthesis I
Evidence in the reference record: experimental

Summary (from the reference record of this pathway):
Phospholipids are important membrane components. Most of the phospholipids belong to the category of phosphoglycerides. The simplest phosphoglycerides, which are known as phosphatidates, are composed of a glycerol molecule attached to two fatty acids and one phosphate group. The carboxyl group of each fatty acid is esterified to the hydroxyl groups on carbon-1 and carbon-2 of the glycerol molecule, while the phosphate group is attached to carbon-3 by an ester link. Phosphatidates are precursors for many phosphoglycerides found in animals, plants and yeast, including a phosphatidylinositol, a phosphatidylserine, a phosphatidylethanolamine, and a cardiolipin. As part of the synthesis of these phosphoglycerides, either the phosphatidate or the modifying compound need to be activated by CTP. In some cases, the modifying compound is activated, as in the case of choline and ethanolamine, which form CDP-choline and CDP-ethanolamine, respectively. However, in the case of other compounds, such as L-serine and myo-inositol, the phosphatidate is activated first, forming a CDP-diacylglycerol, which then reacts with the modifying compound to form the phosphoglyceride. In plants, this pathway is found in the cytosol. A variant pathway, CDP-diacylglycerol biosynthesis II operates in the plastid and provides the primary source of phosphatidyl glycerol in the plastids. More information can be found in superpathway of phospholipid biosynthesis II (plants).

Reactions in order:
1. glycerone phosphate + NAD(P)H + H+ => sn-glycerol 3-phosphate + NAD(P)+ (EC 1.1.1.94; GLYC3PDEHYDROGBIOSYN-RXN)
   no enzyme is linked to this step in the database
2. an acyl-CoA + sn-glycerol 3-phosphate => a 2-lysophosphatidate + coenzyme A (EC 2.3.1.15; RXN-1381)
   enzyme: glycerol-3-phosphate 1-O-acyltransferase, encoded by Zm00035ab005550, Zm00035ab025350, Zm00035ab049800, Zm00035ab057940, Zm00035ab064630, Zm00035ab119300, Zm00035ab131230, Zm00035ab141400, Zm00035ab152050, Zm00035ab164260, Zm00035ab178540, Zm00035ab232270, Zm00035ab300840, Zm00035ab336440, Zm00035ab361110, Zm00035ab364720, Zm00035ab372560, Zm00035ab411020
3. an acyl-CoA + a 2-lysophosphatidate => a phosphatidate + coenzyme A (EC 2.3.1.51; RXN-1623)
   enzyme: 1-acylglycerol-3-phosphate O-acyltransferase, encoded by Zm00035ab105550, Zm00035ab118440, Zm00035ab156200, Zm00035ab171460, Zm00035ab228070, Zm00035ab303260
4. CTP + a phosphatidate + H+ => a CDP-diacylglycerol + diphosphate (EC 2.7.7.41; CDPDIGLYSYN-RXN)
   enzyme: phosphatidate cytidylyltransferase, encoded by Zm00035ab100340, Zm00035ab208320, Zm00035ab215510, Zm00035ab238480, Zm00035ab384510

Genes (29): Zm00035ab005550, Zm00035ab025350, Zm00035ab049800, Zm00035ab057940, Zm00035ab064630, Zm00035ab119300, Zm00035ab131230, Zm00035ab141400, Zm00035ab152050, Zm00035ab164260, Zm00035ab178540, Zm00035ab232270, Zm00035ab300840, Zm00035ab336440, Zm00035ab361110, Zm00035ab364720, Zm00035ab372560, Zm00035ab411020, Zm00035ab105550, Zm00035ab118440, Zm00035ab156200, Zm00035ab171460, Zm00035ab228070, Zm00035ab303260, Zm00035ab100340, Zm00035ab208320, Zm00035ab215510, Zm00035ab238480, Zm00035ab384510
